# Glycerophospholipid metabolism - Lactobacillus ultunensis
KEGG pathway luu00564
Organism: Lactobacillus ultunensis (Prokaryotes > Bacteria > Bacilli > Lactobacillus)
Projected from a reference pathway through KEGG orthologs, so not all of it need apply to this organism.
Class: Metabolism > Lipid metabolism

Reactions:
Phosphatidate => CDP-diacylglycerol. CTP + Phosphatidate <=> Diphosphate + CDP-diacylglycerol (R01799, EC 2.7.7.41). Catalysed by phosphatidate cytidylyltransferase: H4B44_04595.
1,2-Diacyl-sn-glycerol => Phosphatidate. ATP + 1,2-Diacyl-sn-glycerol <=> ADP + Phosphatidate (R02240, EC 2.7.1.107). Catalysed by diacylglycerol kinase (ATP): H4B44_08510.
sn-Glycero-3-phosphocholine => sn-Glycerol 3-phosphate + Choline. sn-Glycero-3-phosphocholine + H2O <=> Choline + sn-Glycerol 3-phosphate (R01030, EC 3.1.4.46). Catalysed by glycerophosphoryl diester phosphodiesterase: H4B44_08690, H4B44_02640.
sn-Glycerol 3-phosphate <=> Glycerone phosphate. sn-Glycerol 3-phosphate + NAD+ <=> Glycerone phosphate + NADH + H+ (R00842, EC 1.1.1.94). Catalysed by glycerol-3-phosphate dehydrogenase (NAD(P)+): H4B44_07775.
1-Acyl-sn-glycerol 3-phosphate => Phosphatidate. Phosphatidate + CoA <=> 1-Acyl-sn-glycerol 3-phosphate + Acyl-CoA (R02241, EC 2.3.1.51). Catalysed by 1-acyl-sn-glycerol-3-phosphate acyltransferase: H4B44_04560.
sn-Glycerol 3-phosphate <=> Glycerone phosphate. sn-Glycerol 3-phosphate + NADP+ <=> Glycerone phosphate + NADPH + H+ (R00844, EC 1.1.1.94). Catalysed by glycerol-3-phosphate dehydrogenase (NAD(P)+): H4B44_07775.
sn-Glycerol 3-phosphate => CDP-glycerol. CTP + sn-Glycerol 3-phosphate <=> Diphosphate + CDP-glycerol (R00856, EC 2.7.7.39). Catalysed by glycerol-3-phosphate cytidylyltransferase: tagD (H4B44_08600).
sn-Glycerol 3-phosphate => 1-Acyl-sn-glycerol 3-phosphate. Acyl phosphate + sn-Glycerol 3-phosphate <=> 1-Acyl-sn-glycerol 3-phosphate + Orthophosphate (R12241, EC 2.3.1.275). Catalysed by acyl phosphate:glycerol-3-phosphate acyltransferase: H4B44_01065, plsY (H4B44_05565).
sn-Glycero-3-phosphoethanolamine => Ethanolamine + sn-Glycerol 3-phosphate. sn-Glycero-3-phosphoethanolamine + H2O <=> Ethanolamine + sn-Glycerol 3-phosphate (R01470, EC 3.1.4.46). Catalysed by glycerophosphoryl diester phosphodiesterase: H4B44_08690, H4B44_02640.
CDP-diacylglycerol => Phosphatidylglycerophosphate. CDP-diacylglycerol + sn-Glycerol 3-phosphate <=> CMP + Phosphatidylglycerophosphate (R01801, EC 2.7.8.5). Catalysed by CDP-diacylglycerol---glycerol-3-phosphate 3-phosphatidyltransferase: pgsA (H4B44_07840).
Phosphatidylglycerol => Cardiolipin. 2 Phosphatidylglycerol <=> Cardiolipin + Glycerol (R07390, EC 2.7.8.-). Catalysed by cardiolipin synthase A/B: cls (H4B44_00715), cls (H4B44_04740).
